# RNA biosynthesis > DNA-dependent RNA polymerase complexes > RNA polymerase II complex

Organism: Beta vulgaris subsp. vulgaris
Source: MapMan bin assignment (MapMan store resource 534)

RNA biosynthesis > DNA-dependent RNA polymerase complexes > RNA polymerase II complex > subunit NRPB1 (1):
bv6_152650_wmri

RNA biosynthesis > DNA-dependent RNA polymerase complexes > RNA polymerase II complex > subunit NRPB2 (1):
- bv8_183220_jwww

RNA biosynthesis > DNA-dependent RNA polymerase complexes > RNA polymerase II complex > subunit NRPB3 (1):
bv9_224160_zfsf

RNA biosynthesis > DNA-dependent RNA polymerase complexes > RNA polymerase II complex > subunit NRPB4 (1):
bv7_166230_wuod

RNA biosynthesis > DNA-dependent RNA polymerase complexes > RNA polymerase II complex > subunit NRPB5 (2):
- bv9_215190_jqef
- bv1_001740_xahi

RNA biosynthesis > DNA-dependent RNA polymerase complexes > RNA polymerase II complex > subunit NRPB7 (1):
bv7_173160_ajon

RNA biosynthesis > DNA-dependent RNA polymerase complexes > RNA polymerase II complex > subunit NRPB9 (1):
bv3_053850_jmwi

RNA biosynthesis > DNA-dependent RNA polymerase complexes > RNA polymerase II complex > subunit NRPB11 (1):
bv3_065690_wkmk

Identifier: 15.1.2
Parent bin: RNA biosynthesis > DNA-dependent RNA polymerase complexes
Child terms with annotated genes: RNA biosynthesis > DNA-dependent RNA polymerase complexes > RNA polymerase II complex > subunit NRPB1 (1); RNA biosynthesis > DNA-dependent RNA polymerase complexes > RNA polymerase II complex > subunit NRPB2 (1); RNA biosynthesis > DNA-dependent RNA polymerase complexes > RNA polymerase II complex > subunit NRPB3 (1); RNA biosynthesis > DNA-dependent RNA polymerase complexes > RNA polymerase II complex > subunit NRPB4 (1); RNA biosynthesis > DNA-dependent RNA polymerase complexes > RNA polymerase II complex > subunit NRPB5 (2); RNA biosynthesis > DNA-dependent RNA polymerase complexes > RNA polymerase II complex > subunit NRPB7 (1); RNA biosynthesis > DNA-dependent RNA polymerase complexes > RNA polymerase II complex > subunit NRPB9 (1); RNA biosynthesis > DNA-dependent RNA polymerase complexes > RNA polymerase II complex > subunit NRPB11 (1)
